# Cell cycle organisation > organelle division > plastid division > peptidoglycan system > UDP-N-acetylmuramic acid pentapeptide formation > enzyme MurE

Organism: Solanum tuberosum
Source: MapMan bin assignment (PLAZA 5.0)

Genes assigned to this bin (1):
- LOC102596510 (UDP-N-acetylmuramoyl-L-alanyl-D-glutamate--2,6-diaminopimelate ligase)

Identifier: 13.6.1.8.2.3
Parent bin: Cell cycle organisation > organelle division > plastid division > peptidoglycan system > UDP-N-acetylmuramic acid pentapeptide formation
